A KEGG organism pathway
Organism: Hylobates moloch (silvery gibbon) (Eukaryotes > Animals > Mammals > Primates)
Genes are placed on KEGG's reference pathway by orthology. The organism may not use every step.

[Interactions and regulation (reference wiring, genes placed by orthology)]
- FADD activates CASP8.
- CASP8 activates CASP7.
- BID group (BID, BCL2L11, PMAIP1, BBC3) inhibits BCL2/BCL2L1.
- BCL2/BCL2L1 inhibits BAX and BAK1/116813623 [BAK].
- DIABLO inhibits BIRC3 group (BIRC3, BIRC2, XIAP, BIRC5, 116479588 [XIAP]).
- BIRC3 group inhibits CASP9, CASP7 and CASP3.
- CASP9 activates CASP7 and CASP3.
- HTRA2 inhibits BIRC3 group.
- SEPTIN4 inhibits BIRC3 group.
- 116471160 [CYC] group (116471160 [CYC], 116476907 [CYC], 116809676 [CYC], 116811446 [CYC], 116812987 [CYC]) activates APAF1.
- APAF1 activates CASP9.
- MAPK8/MAPK10/MAPK9 indirectly activates APAF1.
- BIRC7 inhibits CASP7.
- NGFR activates FADD.
- BCL2L1 inhibits BAK1/116813623 [BAK].

[Genes]
- APAF1 (116479141): apoptotic protease-activating factor 1 isoform X1 [K02084]
- BAX (116478225): apoptosis regulator BAX isoform X3 [K02159]
- BCL2 (116468493): apoptosis regulator Bcl-2 [K02161]
- CASP3 (116466067): caspase-3 isoform X1 [K02187; EC 3.4.22.56]
- FADD (116469121): FAS-associated death domain protein [K02373]
- BOK (116814169): Bcl-2-related ovarian killer protein [K02561]
- NGFR (116474666): tumor necrosis factor receptor superfamily member 16 [K02583]
- CASP7 (116483412): caspase-7 isoform X1 [K04397; EC 3.4.22.60]
- CASP8 (116810454): caspase-8 isoform X1 [K04398; EC 3.4.22.61]
- CASP9 (116812958): caspase-9 isoform X1 [K04399; EC 3.4.22.62]
- MAPK8 (116460769): mitogen-activated protein kinase 8 isoform X1 [K04440; EC 2.7.11.24]
- MAPK10 (116463128): mitogen-activated protein kinase 10 isoform X1 [K04440; EC 2.7.11.24]
- MAPK9 (116471970): mitogen-activated protein kinase 9 isoform X1 [K04440; EC 2.7.11.24]
- BCL2L1 (116461353): bcl-2-like protein 1 isoform X1 [K04570]
- 116479588: LOW QUALITY PROTEIN: E3 ubiquitin-protein ligase XIAP-like [K04725; EC 2.3.2.27]
- XIAP (116484196): E3 ubiquitin-protein ligase XIAP [K04725; EC 2.3.2.27]
- BID (116459453): BH3-interacting domain death agonist [K04726]
- BECN2 (116457644): beclin-2 [K08334]
- BECN1 (116474889): beclin-1 isoform X1 [K08334]
- HTRA2 (116483898): serine protease HTRA2, mitochondrial [K08669; EC 3.4.21.108]
- BIRC5 (116483979): baculoviral IAP repeat-containing protein 5 isoform X1 [K08731]
- 116471160: cytochrome c [K08738]
- 116476907: cytochrome c [K08738]
- 116809676: cytochrome c [K08738]
- 116811446: cytochrome c [K08738]
- 116812987: cytochrome c [K08738]
- PMAIP1 (116468506): phorbol-12-myristate-13-acetate-induced protein 1 isoform X1 [K10131]
- BBC3 (116478291): bcl-2-binding component 3 isoform X1 [K10132]
- DIABLO (116477771): diablo IAP-binding mitochondrial protein isoform X1 [K10522]
- BIRC6 (116480549): baculoviral IAP repeat-containing protein 6 isoform X5 [K10586; EC 2.3.2.23]
- BAK1 (116459971): bcl-2 homologous antagonist/killer isoform X1 [K14021]
- 116813623: LOW QUALITY PROTEIN: bcl-2 homologous antagonist/killer-like [K14021]
- BIRC3 (116476859): baculoviral IAP repeat-containing protein 3 [K16060]
- BIRC2 (116476860): baculoviral IAP repeat-containing protein 2 isoform X1 [K16060]
- BIRC7 (116460817): baculoviral IAP repeat-containing protein 7 isoform X1 [K16061]
- BCL2L11 (116483374): bcl-2-like protein 11 isoform X2 [K16341]
- SEPTIN4 (116474302): septin-4 [K16943]

The pathway described above: Apoptosis - multiple species - Hylobates moloch (silvery gibbon)
KEGG pathway hmh04215
Class: Cellular Processes > Cell growth and death
